MapMan bin: External stimuli response > salinity > gibberellin-abscisic acid signalling pathways crosstalk > transcription factor (DELLA)
Species: Elaeis guineensis
Database: MapMan bin assignment (PLAZA 5.0)
Identifier: 26.6.2.1
Parent bin: External stimuli response > salinity > gibberellin-abscisic acid signalling pathways crosstalk

Genes assigned to this bin (4):
- p5.00_sc00031_p0149
- p5.00_sc00105_p0048
- p5.00_sc00001_p0831
- p5.00_sc00018_p0255
